Wybutosine-tRNA(Phe) biosynthesis in Pelecanus crispus

Class: tRNA modification. Proteins placed by automatic annotation (unreviewed entries).

Member: tRNA(Phe) [7-(3-amino-3-carboxypropyl)wyosine(37)-O]-methyltransferase (EC 2.1.1.290); tRNA(Phe) {7-[3-amino-3-(methoxycarbonyl)propyl]wyosine(37)-N}-methoxycarbonyltransferase (EC 2.3.1.231). Genes: N334_13047 (A0A091SM78)
  7-[(3S)-3-amino-3-carboxypropyl]wyosine(37) in tRNA(Phe) + S-adenosyl-L-methionine = 7-[(3S)-(3-amino-3-methoxycarbonyl)propyl]wyosine(37) in tRNA(Phe) + S-adenosyl-L-homocysteine [RHEA:36903]
  7-[(3S)-(3-amino-3-methoxycarbonyl)propyl]wyosine(37) in tRNA(Phe) + S-adenosyl-L-methionine + CO2 = wybutosine(37) in tRNA(Phe) + S-adenosyl-L-homocysteine + 2 H(+) [RHEA:37119]
